Organism: Caenorhabditis elegans

Inferred computationally, by protein orthology, from the curated human pathway; names of forms and residue numbers follow that pathway's proteins.

Steps (the source gives no order):

1. FUT1 transfers Fuc to Type 2 chains to form H antigen-RBC
Inputs: GDP-Fuc + Type 2 chain
Outputs: GDP + O antigen
Compartment: Golgi lumen
Enzyme or catalyst: FUT1 (B0205.4) [Golgi membrane], fucosyltransferase activity (EC 2.4.1)
Where:
  GDP-Fuc = GDP-beta-L-fucose(2-)
  Type 2 chain = alpha-D-Gal-(1->3)-alpha-D-GlcNAc-(1->4)-D-Gal-yl group
  O antigen = alpha-L-Fuc-(1->2)-beta-D-Gal-(1->4)-beta-D-GlcNAc-(1->3)-alpha-D-Gal-yl group
PMID: 9226185, 2118655, 9299444
Leads on, in another pathway, to: FUT2 transfers Fuc to LeX to form LeY

2. FUT2 transfers Fuc to Type 1 chains to form H antigen-sec
Inputs: Type 1 chain + GDP-Fuc
Outputs: GDP + O antigen
Compartment: Golgi lumen
Enzyme or catalyst: FUT2 (B0205.4) [Golgi membrane], galactoside 2-alpha-L-fucosyltransferase activity (EC 2.4.1.69)
Where:
  Type 1 chain = beta-D-Gal-(1->3)-beta-D-GlcNAc-(1->3)-alpha-D-Gal-yl group
PMID: 9219535, 7912436, 9299444, 7876235
Leads on, in another pathway, to: FUT2 transfers Fuc to LeA to form LeB

Genes (1): B0205.4

Name of the pathway: ABO blood group biosynthesis
Reactome R-CEL-9033807; GO: oligosaccharide biosynthetic process (GO:0009312)

Parent pathway: Blood group systems biosynthesis

PMID: 27599872, 9226185, 9299444, 27834485